Acetoin degradation in Streptomyces albireticuli

Class: Ketone degradation. Proteins placed by automatic annotation (unreviewed entries).

Other members. Genes: CK936_36850 (A0A2A2CV49)
